MapMan bin: Protein biosynthesis > translation elongation > eEF2 mRNA-translocation factor activity > regulatory eEF2 diphthamide-modification > diphthamide biosynthesis protein (DPH2)
Species: Aegilops tauschii
Database: MapMan bin assignment (PLAZA 5.0)
Identifier: 17.5.2.2.2
Parent bin: Protein biosynthesis > translation elongation > eEF2 mRNA-translocation factor activity > regulatory eEF2 diphthamide-modification

Genes assigned to this bin (1):
- AET4Gv20171800
